Organism: Agrobacterium tomkonis CFBP 6623. Proteins placed by automatic annotation (unreviewed entries).

Sub-pathway: IMP from 5-formamido-1-(5-phospho-D-ribosyl)imidazole-4-carboxamide
Step 1 of 1: IMP cyclohydrolase (EC 3.5.4.10); phosphoribosylaminoimidazolecarboxamide formyltransferase (EC 2.1.2.3). Genes: purH (AGR3A_Cc10066, A0A1S7NK72)
  IMP + H2O = 5-formamido-1-(5-phospho-D-ribosyl)imidazole-4-carboxamide [RHEA:18445]
  (6R)-10-formyltetrahydrofolate + 5-amino-1-(5-phospho-beta-D-ribosyl)imidazole-4-carboxamide = 5-formamido-1-(5-phospho-D-ribosyl)imidazole-4-carboxamide + (6S)-5,6,7,8-tetrahydrofolate [RHEA:22192]

Sub-pathway: N(1)-(5-phospho-D-ribosyl)glycinamide from 5-phospho-alpha-D-ribose 1-diphosphate
Step 1 of 2: amidophosphoribosyltransferase (EC 2.4.2.14). Genes: purF (AGR3A_Cc280091, A0A1S7PQA5)
  5-phospho-beta-D-ribosylamine + L-glutamate + diphosphate = 5-phospho-alpha-D-ribose 1-diphosphate + L-glutamine + H2O [RHEA:14905]
Step 2 of 2: phosphoribosylamine--glycine ligase (EC 6.3.4.13). Genes: purD (AGR3A_Cc420048, A0A1S7Q814)
  5-phospho-beta-D-ribosylamine + glycine + ATP = N(1)-(5-phospho-beta-D-ribosyl)glycinamide + ADP + phosphate + H(+) [RHEA:17453]

Sub-pathway: N(2)-formyl-N(1)-(5-phospho-D-ribosyl)glycinamide from N(1)-(5-phospho-D-ribosyl)glycinamide (10-formyl THF route)
Step 1 of 1: phosphoribosylglycinamide formyltransferase 1 (EC 2.1.2.2). Genes: purN (AGR3A_Cc280021, A0A1S7PPA4)
  N(1)-(5-phospho-beta-D-ribosyl)glycinamide + (6R)-10-formyltetrahydrofolate = N(2)-formyl-N(1)-(5-phospho-beta-D-ribosyl)glycinamide + (6S)-5,6,7,8-tetrahydrofolate + H(+) [RHEA:15053]

Sub-pathway: 5-amino-1-(5-phospho-D-ribosyl)imidazole from N(2)-formyl-N(1)-(5-phospho-D-ribosyl)glycinamide
Step 1 of 2: phosphoribosylformylglycinamidine synthase (EC 6.3.5.3). Genes: purS (AGR3A_Cc180042, A0A1S7NZ00), purL (AGR3A_Cc180036, A0A1S7NZN8)
  N(2)-formyl-N(1)-(5-phospho-beta-D-ribosyl)glycinamide + L-glutamine + ATP + H2O = 2-formamido-N(1)-(5-O-phospho-beta-D-ribosyl)acetamidine + L-glutamate + ADP + phosphate + H(+) [RHEA:17129]
Step 1 of 2: phosphoribosylformylglycinamidine synthase (EC 6.3.5.3); glutaminase (EC 3.5.1.2). Genes: purQ (AGR3A_Cc180040, A0A1S7NYY4)
  N(2)-formyl-N(1)-(5-phospho-beta-D-ribosyl)glycinamide + L-glutamine + ATP + H2O = 2-formamido-N(1)-(5-O-phospho-beta-D-ribosyl)acetamidine + L-glutamate + ADP + phosphate + H(+) [RHEA:17129]
  L-glutamine + H2O = L-glutamate + NH4(+) [RHEA:15889]
Step 2 of 2: phosphoribosylformylglycinamidine cyclo-ligase (EC 6.3.3.1). Genes: purM (AGR3A_Cc280020, A0A1S7PNU1)
  2-formamido-N(1)-(5-O-phospho-beta-D-ribosyl)acetamidine + ATP = 5-amino-1-(5-phospho-beta-D-ribosyl)imidazole + ADP + phosphate + H(+) [RHEA:23032]

Sub-pathway: 5-amino-1-(5-phospho-D-ribosyl)imidazole-4-carboxylate from 5-amino-1-(5-phospho-D-ribosyl)imidazole (N5-CAIR route)
Step 1 of 2: 5-(carboxyamino)imidazole ribonucleotide synthase (EC 6.3.4.18). Genes: purK (AGR3A_Lc130114, A0A1S7R8J1)
  5-amino-1-(5-phospho-beta-D-ribosyl)imidazole + hydrogencarbonate + ATP = 5-carboxyamino-1-(5-phospho-D-ribosyl)imidazole + ADP + phosphate + 2 H(+) [RHEA:19317]
Step 2 of 2: 5-(carboxyamino)imidazole ribonucleotide mutase (EC 5.4.99.18). Genes: purE (AGR3A_Lc130113, A0A1S7R7Y6)
  5-carboxyamino-1-(5-phospho-D-ribosyl)imidazole + H(+) = 5-amino-1-(5-phospho-D-ribosyl)imidazole-4-carboxylate [RHEA:13193]

Sub-pathway: 5-amino-1-(5-phospho-D-ribosyl)imidazole-4-carboxamide from 5-amino-1-(5-phospho-D-ribosyl)imidazole-4-carboxylate
Step 1 of 2: phosphoribosylaminoimidazolesuccinocarboxamide synthase (EC 6.3.2.6). Genes: purC (AGR3A_Cc180043, A0A1S7NZ11), purC (AGR3A_Cc20199, A0A1S7P6M6)
  5-amino-1-(5-phospho-D-ribosyl)imidazole-4-carboxylate + L-aspartate + ATP = (2S)-2-[5-amino-1-(5-phospho-beta-D-ribosyl)imidazole-4-carboxamido]succinate + ADP + phosphate + 2 H(+) [RHEA:22628]
Step 2 of 2: adenylosuccinate lyase (EC 4.3.2.2). Genes: purB (AGR3A_Cc180045, A0A1S7NZ84)
  N(6)-(1,2-dicarboxyethyl)-AMP = fumarate + AMP [RHEA:16853]
  (2S)-2-[5-amino-1-(5-phospho-beta-D-ribosyl)imidazole-4-carboxamido]succinate = 5-amino-1-(5-phospho-beta-D-ribosyl)imidazole-4-carboxamide + fumarate [RHEA:23920]

Sub-pathway: formate from 10-formyl-5,6,7,8-tetrahydrofolate
Step 1 of 1: formyltetrahydrofolate deformylase (EC 3.5.1.10). Genes: purU (AGR3A_Cc40053, A0A1S7Q4Y8), purU (AGR3A_Lc130178, A0A1S7RA76), purU (AGR3A_Lc140360, A0A1S7RTR7)
  (6R)-10-formyltetrahydrofolate + H2O = (6S)-5,6,7,8-tetrahydrofolate + formate + H(+) [RHEA:19833]

Pathway: IMP biosynthesis via de novo pathway (purine metabolism) in Agrobacterium tomkonis CFBP 6623.
